A KEGG organism pathway
Organism: Minwuia sp. contig_746 (Prokaryotes > Bacteria > Alphaproteobacteria > Minwuia)
Projected from a reference pathway through KEGG orthologs, so not all of it need apply to this organism.
Only part of this genome's gene assignments is listed here.

Reactions:
* Acetoacetyl-CoA => Acetyl-CoA. 2 Acetyl-CoA <=> CoA + Acetoacetyl-CoA (R00238, EC 2.3.1.9). Catalysed by acetyl-CoA C-acetyltransferase: ACMVY4_04850, ACMVY4_05135, ACMVY4_21040.
* Enzyme N6-(dihydrolipoyl)lysine => Enzyme N6-(lipoyl)lysine. Enzyme N6-(dihydrolipoyl)lysine + NAD+ <=> Enzyme N6-(lipoyl)lysine + NADH + H+ (R07618, EC 1.8.1.4). Catalysed by dihydrolipoyl dehydrogenase: lpdA (ACMVY4_04360), lpdA (ACMVY4_17710).

The pathway described above: Lysine degradation - Minwuia sp. contig_746
KEGG pathway minw00310
Class: Metabolism > Amino acid metabolism
